Gluconeogenesis in Polycladomyces abyssicola

Class: Carbohydrate biosynthesis. Proteins placed by automatic annotation (unreviewed entries).

Member: glucose-6-phosphate isomerase (EC 5.3.1.9). Genes: pgi (JIR001_19890, A0A8D5UGV5)
  alpha-D-glucose 6-phosphate = beta-D-fructose 6-phosphate [RHEA:11816]
Member: triose-phosphate isomerase (EC 5.3.1.1). Genes: tpiA (JIR001_28830, A0A8D5ZNU6)
  D-glyceraldehyde 3-phosphate = dihydroxyacetone phosphate [RHEA:18585]
Member: phosphoenolpyruvate carboxykinase (ATP) (EC 4.1.1.49). Genes: pckA1 (JIR001_04520, A0A8D5ZJM3)
  oxaloacetate + ATP = phosphoenolpyruvate + ADP + CO2 [RHEA:18617]
Member: L-serine ammonia-lyase (EC 4.3.1.17). Genes: sdaAB (JIR001_19580, A0A8D5UFD1)
  L-serine = pyruvate + NH4(+) [RHEA:19169]
